Hyaluronan biosynthesis in Bucorvus abyssinicus

Class: Glycan biosynthesis. Proteins placed by automatic annotation (unreviewed entries).

Member: hyaluronan synthase (EC 2.4.1.212). Genes: Has2 (BUCABY_R00579, A0A7K4YSU1)
  N-acetyl-beta-D-glucosaminyl-(1->4)-[hyaluronan](n) + UDP-alpha-D-glucuronate = [hyaluronan](n+1) + UDP + H(+) [RHEA:12528]
  [hyaluronan](n) + UDP-N-acetyl-alpha-D-glucosamine = N-acetyl-beta-D-glucosaminyl-(1->4)-[hyaluronan](n) + UDP + H(+) [RHEA:20465]
